Trehalose biosynthesis in Pseudomonas tructae

Class: Glycan biosynthesis. Proteins placed by automatic annotation (unreviewed entries).

Other members. Genes: treZ (EXN22_15490, A0A411MQR0)
